Organism: Pseudoduganella lutea. Proteins placed by automatic annotation (unreviewed entries).

Sub-pathway: dUMP from dCTP (dUTP route)
Step 1 of 2: dCTP deaminase (EC 3.5.4.13). Genes: dcd (EWM63_29440, A0A4P6L4J1)
  dCTP + H2O + H(+) = dUTP + NH4(+) [RHEA:22680]
Step 2 of 2: dUTP diphosphatase (EC 3.6.1.23). Genes: dut (EWM63_18795, A0A4P6L0X6)
  dUTP + H2O = dUMP + diphosphate + H(+) [RHEA:10248]

Pathway: dUMP biosynthesis (pyrimidine metabolism) in Pseudoduganella lutea.
